# Chromatin organisation > post-translational histone modification > PRC1 bifunctional histone ubiquitination and methylation reader complex > core components

Organism: Sequoiadendron giganteum
Source: MapMan bin assignment (PLAZA 5.0)

Chromatin organisation > post-translational histone modification > PRC1 bifunctional histone ubiquitination and methylation reader complex > core components > modification writer component BMI1 (1):
SEGI_33401

Chromatin organisation > post-translational histone modification > PRC1 bifunctional histone ubiquitination and methylation reader complex > core components > modification writer component RING1 (2):
SEGI_07609, SEGI_07984

Chromatin organisation > post-translational histone modification > PRC1 bifunctional histone ubiquitination and methylation reader complex > core components > modification reader component LHP1 (2):
SEGI_39270, SEGI_28532

Chromatin organisation > post-translational histone modification > PRC1 bifunctional histone ubiquitination and methylation reader complex > core components > LHP1-regulatory component ELP1 (1):
SEGI_19386

Identifier: 12.3.6.1
Parent bin: Chromatin organisation > post-translational histone modification > PRC1 bifunctional histone ubiquitination and methylation reader complex
Child terms with annotated genes: Chromatin organisation > post-translational histone modification > PRC1 bifunctional histone ubiquitination and methylation reader complex > core components > modification writer component BMI1 (1); Chromatin organisation > post-translational histone modification > PRC1 bifunctional histone ubiquitination and methylation reader complex > core components > modification writer component RING1 (2); Chromatin organisation > post-translational histone modification > PRC1 bifunctional histone ubiquitination and methylation reader complex > core components > modification reader component LHP1 (2); Chromatin organisation > post-translational histone modification > PRC1 bifunctional histone ubiquitination and methylation reader complex > core components > LHP1-regulatory component ELP1 (1)
